Organism: Edaphosphingomonas haloaromaticamans. Proteins placed by automatic annotation (unreviewed entries).

Sub-pathway: glutathione from L-cysteine and L-glutamate
Step 2 of 2: glutathione synthase (EC 6.3.2.3). Genes: gshB (BHE75_02705, A0A1S1HES3)
  gamma-L-glutamyl-L-cysteine + glycine + ATP = glutathione + ADP + phosphate + H(+) [RHEA:13557]

Pathway: glutathione biosynthesis (sulfur metabolism) in Edaphosphingomonas haloaromaticamans.
